Organism: Miscanthus sinensis
Source: MapMan bin assignment (PLAZA 5.0)

Genes assigned to this bin (19):
Misin01G515800, Misin02G204000, Misin02G204100, Misin02G162900, Misin02G204200, Misin12G117500, Misin01G403800, Misin02G410400, Misin01G001300, Misin16G139700, Misin08G290900, Misin07G356200, Misin07G510000, Misin01G214100, Misin04G162300, Misin02G509900, Misin01G214200, Misin11G112300, Misin08G145200

MapMan bin: Cell cycle organisation > DNA replication > telomere replication > telomeric dsDNA-binding protein
Identifier: 13.2.5.3
Parent bin: Cell cycle organisation > DNA replication > telomere replication
